Organism: Selaginella moellendorffii
Source: MapMan bin assignment (PLAZA 5.0)

Genes assigned to this bin (4):
SMO361G0822 SMO358G0171 SMO174G0126 SMO117G0283

MapMan bin: Protein homeostasis > ubiquitin-proteasome system > ubiquitin-fold protein conjugation > Cullin-based ubiquitylation complexes > CUL3-BTB E3 ubiquitin ligase complexes > BTB/POZ substrate adaptor activities > substrate adaptor (AHT)
Identifier: 19.2.2.8.2.2.7
Parent bin: Protein homeostasis > ubiquitin-proteasome system > ubiquitin-fold protein conjugation > Cullin-based ubiquitylation complexes > CUL3-BTB E3 ubiquitin ligase complexes > BTB/POZ substrate adaptor activities
